Pectin degradation in Paenibacillus polysaccharolyticus

Class: Glycan metabolism. Proteins placed by automatic annotation (unreviewed entries).

Sub-pathway: 2-dehydro-3-deoxy-D-gluconate from pectin
Step 1 of 5: pectinesterase (EC 3.1.1.11). Genes: SAMN05720606_11071 (A0A1G5J666)
  [(1->4)-alpha-D-galacturonosyl methyl ester](n) + n H2O = [(1->4)-alpha-D-galacturonosyl](n) + n methanol + n H(+) [RHEA:22380]
Step 4 of 5: 5-dehydro-4-deoxy-D-glucuronate isomerase (EC 5.3.1.17). Genes: kduI (SAMN05720606_1232, A0A1G5LAV5)
  5-dehydro-4-deoxy-D-glucuronate = 3-deoxy-D-glycero-2,5-hexodiulosonate [RHEA:23896]
